Organism: Magnolia biondii
Source: MapMan bin assignment (PLAZA 5.0)

Genes assigned to this bin (1):
- MBI15_g38526_MAGBIO

MapMan bin: Cell wall organisation > sporopollenin > export > sporopollenin precursor exporter
Identifier: 21.8.2.1
Parent bin: Cell wall organisation > sporopollenin > export
